# Fatty acid biosynthesis - Myotis davidii (David's myotis)
KEGG pathway myd00061
Organism: Myotis davidii (David's myotis) (Eukaryotes > Animals > Mammals > Chiroptera)
Projected from a reference pathway through KEGG orthologs, so not all of it need apply to this organism.
Class: Metabolism > Lipid metabolism

Fatty acid biosynthesis, elongation (module M00083, complete in this genome)
(1) Acetyl-[acyl-carrier protein] + Malonyl-[acyl-carrier protein] => Acetoacetyl-[acp]. Acetyl-[acyl-carrier protein] + Malonyl-[acyl-carrier protein] <=> Acetoacetyl-[acp] + CO2 + Acyl-carrier protein (R04355, EC 2.3.1.179, 2.3.1.85). Catalysed by fatty acid synthase, animal type: FASN (102761714); 3-oxoacyl-[acyl-carrier-protein] synthase II: OXSM (102763136).
(2) Acetoacetyl-[acp] <=> (3R)-3-Hydroxybutanoyl-[acyl-carrier protein]. (3R)-3-Hydroxybutanoyl-[acyl-carrier protein] + NADP+ <=> Acetoacetyl-[acp] + NADPH + H+ (R04533, EC 2.3.1.85, 1.1.1.-). Catalysed by fatty acid synthase, animal type: FASN; carbonyl reductase 4 / 3-oxoacyl-[acyl-carrier protein] reductase beta subunit: CBR4 (102763051).
(3) (3R)-3-Hydroxybutanoyl-[acyl-carrier protein] <=> But-2-enoyl-[acyl-carrier protein]. (3R)-3-Hydroxybutanoyl-[acyl-carrier protein] <=> But-2-enoyl-[acyl-carrier protein] + H2O (R04428, EC 2.3.1.85). Catalysed by fatty acid synthase, animal type: FASN.
(4) But-2-enoyl-[acyl-carrier protein] <=> Butyryl-[acp]. Butyryl-[acp] + NADP+ <=> But-2-enoyl-[acyl-carrier protein] + NADPH + H+ (R04430, EC 2.3.1.85, 1.3.1.-). Catalysed by fatty acid synthase, animal type: FASN; mitochondrial enoyl-[acyl-carrier protein] reductase / trans-2-enoyl-CoA reductase: MECR (102773407).
(5) Butyryl-[acp] + Malonyl-[acyl-carrier protein] => 3-Oxohexanoyl-[acp]. Butyryl-[acp] + Malonyl-[acyl-carrier protein] <=> 3-Oxohexanoyl-[acp] + CO2 + Acyl-carrier protein (R04952, EC 2.3.1.179, 2.3.1.85). Catalysed by fatty acid synthase, animal type: FASN; 3-oxoacyl-[acyl-carrier-protein] synthase II: OXSM.
(6) 3-Oxohexanoyl-[acp] <=> (3R)-3-Hydroxyhexanoyl-[acyl-carrier protein]. (3R)-3-Hydroxyhexanoyl-[acyl-carrier protein] + NADP+ <=> 3-Oxohexanoyl-[acp] + NADPH + H+ (R04953, EC 2.3.1.85, 1.1.1.-). Catalysed by fatty acid synthase, animal type: FASN; carbonyl reductase 4 / 3-oxoacyl-[acyl-carrier protein] reductase beta subunit: CBR4.
(7) (3R)-3-Hydroxyhexanoyl-[acyl-carrier protein] <=> trans-Hex-2-enoyl-[acp]. (3R)-3-Hydroxyhexanoyl-[acyl-carrier protein] <=> trans-Hex-2-enoyl-[acp] + H2O (R04954, EC 2.3.1.85). Catalysed by fatty acid synthase, animal type: FASN.
(8) trans-Hex-2-enoyl-[acp] <=> Hexanoyl-[acp]. Hexanoyl-[acp] + NADP+ <=> trans-Hex-2-enoyl-[acp] + NADPH + H+ (R04956, EC 2.3.1.85, 1.3.1.-). Catalysed by fatty acid synthase, animal type: FASN; mitochondrial enoyl-[acyl-carrier protein] reductase / trans-2-enoyl-CoA reductase: MECR.
(9) Hexanoyl-[acp] + Malonyl-[acyl-carrier protein] => 3-Oxooctanoyl-[acp]. Hexanoyl-[acp] + Malonyl-[acyl-carrier protein] <=> 3-Oxooctanoyl-[acp] + CO2 + Acyl-carrier protein (R04957, EC 2.3.1.179, 2.3.1.85). Catalysed by fatty acid synthase, animal type: FASN; 3-oxoacyl-[acyl-carrier-protein] synthase II: OXSM.
(10) 3-Oxooctanoyl-[acp] <=> (3R)-3-Hydroxyoctanoyl-[acyl-carrier protein]. (3R)-3-Hydroxyoctanoyl-[acyl-carrier protein] + NADP+ <=> 3-Oxooctanoyl-[acp] + NADPH + H+ (R04536, EC 2.3.1.85, 1.1.1.-). Catalysed by fatty acid synthase, animal type: FASN; carbonyl reductase 4 / 3-oxoacyl-[acyl-carrier protein] reductase beta subunit: CBR4.
(11) (3R)-3-Hydroxyoctanoyl-[acyl-carrier protein] <=> trans-Oct-2-enoyl-[acp]. (3R)-3-Hydroxyoctanoyl-[acyl-carrier protein] <=> trans-Oct-2-enoyl-[acp] + H2O (R04537, EC 2.3.1.85). Catalysed by fatty acid synthase, animal type: FASN.
(12) trans-Oct-2-enoyl-[acp] <=> Octanoyl-[acp]. Octanoyl-[acp] + NADP+ <=> trans-Oct-2-enoyl-[acp] + NADPH + H+ (R04959, EC 2.3.1.85, 1.3.1.-). Catalysed by fatty acid synthase, animal type: FASN; mitochondrial enoyl-[acyl-carrier protein] reductase / trans-2-enoyl-CoA reductase: MECR.
(13) Octanoyl-[acp] + Malonyl-[acyl-carrier protein] => 3-Oxodecanoyl-[acp]. Octanoyl-[acp] + Malonyl-[acyl-carrier protein] <=> 3-Oxodecanoyl-[acp] + CO2 + Acyl-carrier protein (R04960, EC 2.3.1.179, 2.3.1.85). Catalysed by fatty acid synthase, animal type: FASN; 3-oxoacyl-[acyl-carrier-protein] synthase II: OXSM.
(14) 3-Oxodecanoyl-[acp] <=> (3R)-3-Hydroxydecanoyl-[acyl-carrier protein]. (3R)-3-Hydroxydecanoyl-[acyl-carrier protein] + NADP+ <=> 3-Oxodecanoyl-[acp] + NADPH (R04534, EC 2.3.1.85, 1.1.1.-). Catalysed by fatty acid synthase, animal type: FASN; carbonyl reductase 4 / 3-oxoacyl-[acyl-carrier protein] reductase beta subunit: CBR4.
(15) (3R)-3-Hydroxydecanoyl-[acyl-carrier protein] <=> trans-Dec-2-enoyl-[acp]. (3R)-3-Hydroxydecanoyl-[acyl-carrier protein] <=> trans-Dec-2-enoyl-[acp] + H2O (R04535, EC 2.3.1.85). Catalysed by fatty acid synthase, animal type: FASN.
(16) trans-Dec-2-enoyl-[acp] <=> Decanoyl-[acp]. Decanoyl-[acp] + NADP+ <=> trans-Dec-2-enoyl-[acp] + NADPH + H+ (R04962, EC 2.3.1.85, 1.3.1.-). Catalysed by fatty acid synthase, animal type: FASN; mitochondrial enoyl-[acyl-carrier protein] reductase / trans-2-enoyl-CoA reductase: MECR.
(17) Decanoyl-[acp] + Malonyl-[acyl-carrier protein] => 3-Oxododecanoyl-[acp]. Decanoyl-[acp] + Malonyl-[acyl-carrier protein] <=> 3-Oxododecanoyl-[acp] + CO2 + Acyl-carrier protein (R04963, EC 2.3.1.179, 2.3.1.85). Catalysed by fatty acid synthase, animal type: FASN; 3-oxoacyl-[acyl-carrier-protein] synthase II: OXSM.
(18) 3-Oxododecanoyl-[acp] <=> (3R)-3-Hydroxydodecanoyl-[acyl-carrier protein]. (3R)-3-Hydroxydodecanoyl-[acyl-carrier protein] + NADP+ <=> 3-Oxododecanoyl-[acp] + NADPH + H+ (R04964, EC 2.3.1.85, 1.1.1.-). Catalysed by fatty acid synthase, animal type: FASN; carbonyl reductase 4 / 3-oxoacyl-[acyl-carrier protein] reductase beta subunit: CBR4.
(19) (3R)-3-Hydroxydodecanoyl-[acyl-carrier protein] <=> trans-Dodec-2-enoyl-[acp]. (3R)-3-Hydroxydodecanoyl-[acyl-carrier protein] <=> trans-Dodec-2-enoyl-[acp] + H2O (R04965, EC 2.3.1.85). Catalysed by fatty acid synthase, animal type: FASN.
(20) trans-Dodec-2-enoyl-[acp] <=> Dodecanoyl-[acyl-carrier protein]. Dodecanoyl-[acyl-carrier protein] + NADP+ <=> trans-Dodec-2-enoyl-[acp] + NADPH + H+ (R04725, EC 2.3.1.85, 1.3.1.-). Catalysed by fatty acid synthase, animal type: FASN; mitochondrial enoyl-[acyl-carrier protein] reductase / trans-2-enoyl-CoA reductase: MECR.
(21) Dodecanoyl-[acyl-carrier protein] + Malonyl-[acyl-carrier protein] => 3-Oxotetradecanoyl-[acp]. Dodecanoyl-[acyl-carrier protein] + Malonyl-[acyl-carrier protein] <=> 3-Oxotetradecanoyl-[acp] + CO2 + Acyl-carrier protein (R04726, EC 2.3.1.179, 2.3.1.85). Catalysed by fatty acid synthase, animal type: FASN; 3-oxoacyl-[acyl-carrier-protein] synthase II: OXSM.
(22) 3-Oxotetradecanoyl-[acp] <=> (3R)-3-Hydroxytetradecanoyl-[acyl-carrier protein]. (3R)-3-Hydroxytetradecanoyl-[acyl-carrier protein] + NADP+ <=> 3-Oxotetradecanoyl-[acp] + NADPH + H+ (R04566, EC 2.3.1.85, 1.1.1.-). Catalysed by fatty acid synthase, animal type: FASN; carbonyl reductase 4 / 3-oxoacyl-[acyl-carrier protein] reductase beta subunit: CBR4.
(23) (3R)-3-Hydroxytetradecanoyl-[acyl-carrier protein] <=> trans-Tetradec-2-enoyl-[acp]. (3R)-3-Hydroxytetradecanoyl-[acyl-carrier protein] <=> trans-Tetradec-2-enoyl-[acp] + H2O (R04568, EC 2.3.1.85). Catalysed by fatty acid synthase, animal type: FASN.
(24) trans-Tetradec-2-enoyl-[acp] <=> Tetradecanoyl-[acp]. Tetradecanoyl-[acp] + NADP+ <=> trans-Tetradec-2-enoyl-[acp] + NADPH + H+ (R04967, EC 2.3.1.85, 1.3.1.-). Catalysed by fatty acid synthase, animal type: FASN; mitochondrial enoyl-[acyl-carrier protein] reductase / trans-2-enoyl-CoA reductase: MECR.
(25) Tetradecanoyl-[acp] + Malonyl-[acyl-carrier protein] => 3-Oxohexadecanoyl-[acp]. Tetradecanoyl-[acp] + Malonyl-[acyl-carrier protein] <=> 3-Oxohexadecanoyl-[acp] + CO2 + Acyl-carrier protein (R04968, EC 2.3.1.179, 2.3.1.85). Catalysed by fatty acid synthase, animal type: FASN; 3-oxoacyl-[acyl-carrier-protein] synthase II: OXSM.
(26) 3-Oxohexadecanoyl-[acp] <=> (3R)-3-Hydroxypalmitoyl-[acyl-carrier protein]. (3R)-3-Hydroxypalmitoyl-[acyl-carrier protein] + NADP+ <=> 3-Oxohexadecanoyl-[acp] + NADPH + H+ (R04543, EC 2.3.1.85, 1.1.1.-). Catalysed by fatty acid synthase, animal type: FASN; carbonyl reductase 4 / 3-oxoacyl-[acyl-carrier protein] reductase beta subunit: CBR4.
(27) (3R)-3-Hydroxypalmitoyl-[acyl-carrier protein] <=> trans-Hexadec-2-enoyl-[acp]. (3R)-3-Hydroxypalmitoyl-[acyl-carrier protein] <=> trans-Hexadec-2-enoyl-[acp] + H2O (R04544, EC 2.3.1.85). Catalysed by fatty acid synthase, animal type: FASN.
(28) trans-Hexadec-2-enoyl-[acp] <=> Hexadecanoyl-[acp]. Hexadecanoyl-[acp] + NADP+ <=> trans-Hexadec-2-enoyl-[acp] + NADPH + H+ (R04970, EC 2.3.1.85, 1.3.1.-). Catalysed by fatty acid synthase, animal type: FASN; mitochondrial enoyl-[acyl-carrier protein] reductase / trans-2-enoyl-CoA reductase: MECR.

Fatty acid biosynthesis, initiation (module M00082, complete in this genome)
(1) Acetyl-CoA <=> Malonyl-CoA. ATP + Acetyl-CoA + HCO3- <=> ADP + Orthophosphate + Malonyl-CoA (R00742, EC 6.4.1.2). Catalysed by acetyl-CoA carboxylase / biotin carboxylase 2: ACACB (102759463); acetyl-CoA carboxylase / biotin carboxylase 1: ACACA (102766302).
(2) Malonyl-CoA => Malonyl-[acyl-carrier protein]. Malonyl-CoA + Acyl-carrier protein <=> CoA + Malonyl-[acyl-carrier protein] (R01626, EC 2.3.1.39, 2.3.1.85). Catalysed by [acyl-carrier-protein] S-malonyltransferase: MCAT (102768403); fatty acid synthase, animal type: FASN.
(3) From the substrate of step 1: Acetyl-CoA => Acetyl-[acyl-carrier protein]. Acetyl-CoA + Acyl-carrier protein <=> CoA + Acetyl-[acyl-carrier protein] (R01624, EC 2.3.1.85). Catalysed by fatty acid synthase, animal type: FASN.
(4) Acetyl-[acyl-carrier protein] + Malonyl-[acyl-carrier protein] => Acetoacetyl-[acp]. Reaction R04355 (FASN, OXSM), as in step 1 of module M00083.

Further reactions
  Hexadecanoic acid => Palmitoyl-CoA. ATP + Hexadecanoic acid + CoA <=> AMP + Palmitoyl-CoA + Diphosphate (R01280, EC 6.2.1.3). Catalysed by long-chain-fatty-acid---CoA ligase: ACSL1 (102761529), ACSL5 (102765104), ACSL6 (102768995), ACSL4 (102770310), ACSL3 (102773062); long-chain-fatty-acid---CoA ligase: ACSBG2 (102754252), ACSBG1 (102759034).
  Acyl-[acyl-carrier protein] + Malonyl-[acyl-carrier protein] => 3-Oxoacyl-[acyl-carrier protein]. Acyl-[acyl-carrier protein] + Malonyl-[acyl-carrier protein] <=> 3-Oxoacyl-[acyl-carrier protein] + CO2 + Acyl-carrier protein (R02768, EC 2.3.1.179). Catalysed by 3-oxoacyl-[acyl-carrier-protein] synthase II: OXSM.
  3-Oxoacyl-[acyl-carrier protein] <=> (3R)-3-Hydroxyacyl-[acyl-carrier protein]. (3R)-3-Hydroxyacyl-[acyl-carrier protein] + NADP+ <=> 3-Oxoacyl-[acyl-carrier protein] + NADPH + H+ (R02767, EC 1.1.1.-). Catalysed by carbonyl reductase 4 / 3-oxoacyl-[acyl-carrier protein] reductase beta subunit: CBR4.
  trans-2,3-Dehydroacyl-[acyl-carrier protein] <=> Acyl-[acyl-carrier protein]. Acyl-[acyl-carrier protein] + NADP+ <=> trans-2,3-Dehydroacyl-[acyl-carrier protein] + NADPH + H+ (R01404, EC 1.3.1.-). Catalysed by fatty acid synthase, animal type: FASN; mitochondrial enoyl-[acyl-carrier protein] reductase / trans-2-enoyl-CoA reductase: MECR.
  Hexadecanoyl-[acp] + Malonyl-[acyl-carrier protein] => 3-Oxostearoyl-[acp]. Hexadecanoyl-[acp] + Malonyl-[acyl-carrier protein] <=> 3-Oxostearoyl-[acp] + Acyl-carrier protein + CO2 (R07762, EC 2.3.1.179). Catalysed by 3-oxoacyl-[acyl-carrier-protein] synthase II: OXSM.
  Octanoyl-[acp] => Octanoic acid. Octanoyl-[acp] + H2O <=> Acyl-carrier protein + Octanoic acid (R08157, EC 3.1.2.21). Catalysed by medium-chain acyl-[acyl-carrier-protein] hydrolase: OLAH (102759672).
  Decanoyl-[acp] => Decanoic acid. Decanoyl-[acp] + H2O <=> Acyl-carrier protein + Decanoic acid (R08158, EC 3.1.2.21). Catalysed by medium-chain acyl-[acyl-carrier-protein] hydrolase: OLAH.
  Dodecanoyl-[acyl-carrier protein] => Dodecanoic acid. Dodecanoyl-[acyl-carrier protein] + H2O <=> Acyl-carrier protein + Dodecanoic acid (R04014, EC 3.1.2.21). Catalysed by medium-chain acyl-[acyl-carrier-protein] hydrolase: OLAH.
  Tetradecanoyl-[acp] => Tetradecanoic acid. Tetradecanoyl-[acp] + H2O <=> Acyl-carrier protein + Tetradecanoic acid (R08159, EC 3.1.2.14). Catalysed by fatty acid synthase, animal type: FASN.
  Hexadecanoyl-[acp] => Hexadecanoic acid. Hexadecanoyl-[acp] + H2O <=> Acyl-carrier protein + Hexadecanoic acid (R01706, EC 2.3.1.85). Catalysed by fatty acid synthase, animal type: FASN.
  Malonyl-CoA + Acetyl-CoA => Long-chain fatty acid. Acetyl-CoA + n Malonyl-CoA + 2n NADPH + 2n H+ <=> Long-chain fatty acid + n CO2 + 2n NADP+ + (n+1) CoA + n H2O (R05188, EC 2.3.1.85). Catalysed by fatty acid synthase, animal type: FASN.
  Long-chain fatty acid => Long-chain acyl-CoA. ATP + Long-chain fatty acid + CoA <=> AMP + Diphosphate + Long-chain acyl-CoA (R00390, EC 6.2.1.3). Catalysed by long-chain-fatty-acid---CoA ligase: ACSL1, ACSL5, ACSL6, ACSL4, ACSL3; long-chain-fatty-acid---CoA ligase: ACSBG2, ACSBG1.
  Malonate => Malonyl-CoA. ATP + Malonate + CoA <=> AMP + Diphosphate + Malonyl-CoA (R12300, EC 6.2.1.76, 6.2.1.-). Catalysed by malonyl-CoA/methylmalonyl-CoA synthetase: ACSF3 (102757514).
  Long-chain acyl-[acyl-carrier protein] => Long-chain fatty acid. Long-chain acyl-[acyl-carrier protein] + H2O <=> Acyl-carrier protein + Long-chain fatty acid (R12329, EC 3.1.2.21). Catalysed by medium-chain acyl-[acyl-carrier-protein] hydrolase: OLAH.

Other genes on the map
  HSD17B8 (102766664): hydroxysteroid 17-beta dehydrogenase 8 [K13370; EC 1.1.1.62, 1.1.1.239]

Compounds on the reference map, across all species
Acetyl-CoA; Malonyl-CoA; Palmitoyl-CoA; Acyl-[acyl-carrier protein]; Acyl-carrier protein; Hexadecanoic acid; Malonate; Long-chain fatty acid; 3-Oxoacyl-[acyl-carrier protein]; trans-2,3-Dehydroacyl-[acyl-carrier protein]; (9Z)-Octadecenoic acid; Oleoyl-[acyl-carrier protein]; Malonyl-[acyl-carrier protein]; (3R)-3-Hydroxyacyl-[acyl-carrier protein]; Octadecanoic acid; Decanoic acid; Dodecanoic acid; Long-chain acyl-CoA; Acetyl-[acyl-carrier protein]; Octadecanoyl-[acyl-carrier protein]; cis-Dec-3-enoyl-[acp]; But-2-enoyl-[acyl-carrier protein]; (3R)-3-Hydroxybutanoyl-[acyl-carrier protein]; (3R)-3-Hydroxydecanoyl-[acyl-carrier protein]; (3R)-3-Hydroxyoctanoyl-[acyl-carrier protein]; (3R)-3-Hydroxypalmitoyl-[acyl-carrier protein]; (3R)-3-Hydroxytetradecanoyl-[acyl-carrier protein]; Dodecanoyl-[acyl-carrier protein]; Acetoacetyl-[acp]; Butyryl-[acp]; 3-Oxohexanoyl-[acp]; (3R)-3-Hydroxyhexanoyl-[acyl-carrier protein]; trans-Hex-2-enoyl-[acp]; Hexanoyl-[acp]; 3-Oxooctanoyl-[acp]; trans-Oct-2-enoyl-[acp]; Octanoyl-[acp]; 3-Oxodecanoyl-[acp]; trans-Dec-2-enoyl-[acp]; Decanoyl-[acp]; 3-Oxododecanoyl-[acp]; (3R)-3-Hydroxydodecanoyl-[acyl-carrier protein]; trans-Dodec-2-enoyl-[acp]; 3-Oxotetradecanoyl-[acp]; trans-Tetradec-2-enoyl-[acp]; Tetradecanoyl-[acp]; 3-Oxohexadecanoyl-[acp]; trans-Hexadec-2-enoyl-[acp]; Hexadecanoyl-[acp]; Octanoic acid; Tetradecanoic acid; (9Z)-Hexadecenoic acid; 3-Oxostearoyl-[acp]; (3R)-3-Hydroxyoctadecanoyl-[acyl-carrier protein]; (2E)-Octadecenoyl-[acp]; Hexadecenoyl-[acyl-carrier protein]; Long-chain acyl-[acyl-carrier protein]; n-7 Unsaturated acyl-[acyl-carrier protein]

Modules complete in this genome
  beta-Oxidation, acyl-CoA synthesis (M00086)
  Fatty acid biosynthesis, initiation (M00082)
  Fatty acid biosynthesis, elongation (M00083)

Related pathways
  Citrate cycle (TCA cycle); Fatty acid elongation; Fatty acid degradation; beta-Alanine metabolism; Glycerolipid metabolism; Glycerophospholipid metabolism; Pyruvate metabolism; Lipoic acid metabolism
